EMBL GEMs Alteromonas macleodii ATCC 27126: Cofactor and Prosthetic Group Biosynthesis
Organism: Alteromonas macleodii ATCC 27126
140 reactions and 133 genes.
The model file names no subsystems; reactions are grouped by the subsystem or pathway that their identifiers have in BiGG, VMH, KEGG or MetaCyc, so a group may be only a fragment of its pathway.

- Chorismate + L-Glutamine => 4-amino-4-deoxychorismate + L-Glutamate in the cytosol. 4-amino-4-deoxychorismate synthase (EC 2.6.1.85), encoded by VYL93_RS10605 [WP_014948023_1] and pabB [WP_014949527_1].
- 4-amino-4-deoxychorismate => 4-Aminobenzoate + H+ + Pyruvate in the cytosol. 4-aminobenzoate synthase (EC 4.1.3.38), encoded by pabC [WP_014949216_1] or WP_014949217.1.
- 4-Aminobenzoate + 6-hydroxymethyl-dihydropterin pyrophosphate => Dihydropteroate + Diphosphate in the cytosol. Dihydropteroate synthase (EC 2.5.1.15), encoded by folP [WP_014949366_1].
- ATP + Dihydropteroate + L-Glutamate => ADP + 7,8-Dihydrofolate + H+ + Phosphate in the cytosol. Dihydrofolate synthase (EC 6.3.2.17), encoded by folC [WP_014949944_1].
- 7,8-Dihydrofolate + H+ + NADPH <=> NADP+ + 5,6,7,8-Tetrahydrofolate in the cytosol. Dihydrofolate reductase (EC 1.5.1.3), encoded by folM [WP_014951062_1] or folA [WP_041693359_1].
- ATP + L-Cysteine + L-Glutamate => ADP + Gamma-L-Glutamyl-L-cysteine + H+ + Phosphate in the cytosol. Gamma-glutamylcysteine synthetase (EC 6.3.2.2), encoded by gshA [WP_014948753_1].
- ATP + Gamma-L-Glutamyl-L-cysteine + Glycine => ADP + Reduced glutathione + H+ + Phosphate in the cytosol. Glutathione synthetase (EC 6.3.2.3), encoded by gshB [WP_014950459_1].
- Formaldehyde + Reduced glutathione <=> Hydroxymethylglutathione in the cytosol. Formaldehyde glutathione ligase (spontaneous) (EC 4.4.1.22), spontaneous (no gene).
- Hydroxymethylglutathione + NAD+ <=> S-Formylglutathione + H+ + NADH in the cytosol. Formaldehyde dehydrogenase (EC 1.1.1, 1.1.1.284), encoded by VYL93_RS17525 [WP_014950490_1].
- S-Formylglutathione + H2O => Formate + Reduced glutathione + H+ in the cytosol. S-Formylglutathione hydralase (EC 3.1.2.12), encoded by fghA [WP_014950731_1].
- Oxidized glutathione + H+ + NADPH <=> 2 Reduced glutathione + NADP+ in the cytosol. Glutathione oxidoreductase (EC 1.8.1.7), encoded by gorA [WP_014950948_1].
- ATP + L-Glutamate + TRNA (Glu) => AMP + L-Glutamyl-tRNA(Glu) + Diphosphate in the cytosol. Glutamyl-tRNA synthetase (EC 6.1.1.24), encoded by gltX [WP_014948924_1] or gluQRS [WP_014950998_1].
- L-Glutamyl-tRNA(Glu) + H+ + NADPH => L-Glutamate 1-semialdehyde + NADP+ + TRNA (Glu) in the cytosol. Glutamyl-tRNA reductase (EC 1.2.1.70), encoded by hemA [WP_014949017_1].
- L-Glutamate 1-semialdehyde <=> 5-Amino-4-oxopentanoate in the cytosol. Glutamate-1-semialdehyde aminotransferase (EC 5.4.3.8), encoded by hemL [WP_014948008_1].
- 2 5-Amino-4-oxopentanoate => H+ + 2 H2O + Porphobilinogen in the cytosol. Porphobilinogen synthase (EC 4.2.1.24), encoded by hemB [WP_014948092_1].
- H2O + 4 Porphobilinogen => Hydroxymethylbilane + 4 Ammonium in the cytosol. Hydroxymethylbilane synthase (EC 4.3.1.8), encoded by hemC [WP_014947801_1].
- Hydroxymethylbilane => H2O + Uroporphyrinogen III in the cytosol. Uroporphyrinogen-III synthase (EC 4.2.1.75), encoded by VYL93_RS11900 [WP_014947800_1].
- 2 S-Adenosyl-L-methionine + Uroporphyrinogen III => 2 S-Adenosyl-L-homocysteine + Dihydrosirohydrochlorin + H+ in the cytosol. Uroporphyrinogen methyltransferase (EC 2.1.1.107), encoded by VYL93_RS11905 [WP_014947799_1] or cysG [WP_014948200_1] or cobA [WP_014948238_1].
- Dihydrosirohydrochlorin + NAD+ => H+ + NADH + Sirohydrochlorin in the cytosol. Sirohydrochlorin dehydrogenase (NAD) (EC 1.3.1.76), encoded by cysG [WP_014948200_1] or cobA [WP_014948238_1].
- Fe2+ + Sirohydrochlorin => 3 H+ + Siroheme in the cytosol. Sirohydrochlorin ferrochelatase (EC 4.99.1.4), encoded by cysG [WP_014948200_1] or cobA [WP_014948238_1].
- 4 H+ + Uroporphyrinogen III => 4 CO2 + Coproporphyrinogen III in the cytosol. Uroporphyrinogen decarboxylase (uroporphyrinogen III) (EC 4.1.1.37), encoded by hemE [WP_014951100_1].
- Coproporphyrinogen III + 2 H+ + O2 => 2 CO2 + 2 H2O + Protoporphyrinogen IX in the cytosol. Coproporphyrinogen oxidase (O2 required) (EC 1.3.3.3), encoded by hemF [WP_014947735_1].
- 1.5 O2 + Protoporphyrinogen IX => 3 H2O + Protoporphyrin in the cytosol. Protoporphyrinogen oxidase (aerobic) (EC 1.3.3.4), encoded by prmC [WP_014949019_1] or VYL93_RS17070 [WP_014950581_1].
- Fe2+ + Protoporphyrin => 2 H+ + Protoheme in the cytosol. Ferrochelatase (EC 4.99.1.1), encoded by hemH [WP_014951087_1].
- Farnesyl diphosphate + H2O + Protoheme => Heme O + Diphosphate in the cytosol. Heme O synthase (EC 2.5.1.-), encoded by cyoE [WP_014951261_1] or cyoE [WP_014951378_1].
- 2 S-Adenosyl-L-methionine + Coproporphyrinogen III => 2 CO2 + 2 5'-Deoxyadenosine + 2 L-Methionine + Protoporphyrinogen IX in the cytosol. Oxygen Independent coproporphyrinogen-III oxidase (EC 1.3.99.22), encoded by hemW [WP_014948474_1] or hemN [WP_014949768_1].
- 5'-Deoxyadenosine + H2O => 5'-deoxyribose + Adenine in the cytosol. 5'-deoxyadenosine nuclosidase, encoded by VYL93_RS17235 [WP_014950548_1].
- L-Glutamate + 2-Oxo-3-hydroxy-4-phosphobutanoate <=> 2-Oxoglutarate + O-Phospho-4-hydroxy-L-threonine in the cytosol. O-Phospho-4-hydroxy-L-threonine:2-oxoglutarate aminotransferase (EC 2.6.1.52), encoded by serC [WP_014949645_1].
- H2O + O-Phospho-4-hydroxy-L-threonine => 4-Hydroxy-L-threonine + Phosphate in the cytosol. 4-Hydroxy-L-threonine synthase (EC 4.2.3.1), encoded by thrC [WP_014950485_1].
- 4-Hydroxy-L-threonine + ATP => ADP + H+ + O-Phospho-4-hydroxy-L-threonine in the cytosol. 4-Hydroxy-L-threonine kinase (EC 2.7.1), encoded by thrB [WP_014950486_1].
- 1-deoxy-D-xylulose 5-phosphate + NAD+ + O-Phospho-4-hydroxy-L-threonine => CO2 + H+ + 2 H2O + NADH + Pyridoxine 5'-phosphate + Phosphate in the cytosol. Pyridoxine 5'-phosphate synthase, encoded by pdxA [WP_014948309_1] and pdxJ [WP_014948317_1].
- O2 + Pyridoxine 5'-phosphate => Hydrogen peroxide + Pyridoxal 5'-phosphate in the cytosol. Pyridoxine 5'-phosphate oxidase (EC 1.4.3.5), encoded by VYL93_RS04240 [WP_014949221_1] or pdxH [WP_014950101_1] or VYL93_RS14260 [WP_014951097_1].
- D-Alanine + Pyridoxal 5'-phosphate => Pyridoxamine 5'-phosphate + Pyruvate in the cytosol. D-alanine transaminase, encoded by glyA [WP_014950092_1].
- H2O + O2 + Pyridoxamine 5'-phosphate => Hydrogen peroxide + Ammonium + Pyridoxal 5'-phosphate in the cytosol. Pyridoxamine 5'-phosphate oxidase (EC 1.4.3.5), encoded by VYL93_RS04240 [WP_014949221_1] or pdxH [WP_014950101_1] or VYL93_RS14260 [WP_014951097_1].
- L-Alanine + Pyridoxal 5'-phosphate => Pyridoxamine 5'-phosphate + Pyruvate in the cytosol. Alanine transaminase, encoded by glyA [WP_014950092_1].
- 2-Demethylmenaquinol 8 + S-Adenosyl-L-methionine => S-Adenosyl-L-homocysteine + H+ + Menaquinol 8 in the cytosol. S-adenosylmethione:2-demthylmenaquinole methyltransferase (menaquinone 8) (EC 2.1.1.163), encoded by ubiE [WP_014950941_1].
- 5-amino-1-(5-phospho-D-ribosyl)imidazole + H2O => 4-Amino-2-methyl-5-phosphomethylpyrimidine + 2 Formate + 4 H+ in the cytosol. 4-amino-2-methyl-5-phosphomethylpyrimidine synthetase, encoded by WP_014947797.1.
- 4-Amino-2-methyl-5-phosphomethylpyrimidine + ATP => 2-Methyl-4-amino-5-hydroxymethylpyrimidine diphosphate + ADP in the cytosol. Phosphomethylpyrimidine kinase (EC 2.7.4.7), no gene assigned.
- 2-Methyl-4-amino-5-hydroxymethylpyrimidine diphosphate + H2O => 4-Amino-2-methyl-5-phosphomethylpyrimidine + H+ + Phosphate in the cytosol. 2-Methyl-4-amino-5-hydroxymethylpyrimidine diphosphatase, encoded by VYL93_RS09395 [WP_014948259_1].
- 2-Methyl-4-amino-5-hydroxymethylpyrimidine diphosphate + 4-Methyl-5-(2-phosphoethyl)-thiazole + H+ => Diphosphate + Thiamin monophosphate in the cytosol. Thiamine-phosphate diphosphorylase (EC 2.5.1.3), encoded by thiE [WP_014947796_1].
- ATP + Thiamin monophosphate => ADP + Thiamine diphosphate in the cytosol. Thiamine-phosphate kinase (EC 2.7.4.16), encoded by thiL [WP_014950086_1].
- H2O + Thiamine diphosphate => H+ + Phosphate + Thiamin monophosphate in the cytosol. Thiamin pyrophosphatase (EC 3.6.1.15), encoded by VYL93_RS09395 [WP_014948259_1].
- 5-amino-1-(5-phospho-D-ribosyl)imidazole + H2O + NAD+ => 4-Amino-2-methyl-5-phosphomethylpyrimidine + 2 Formate + 3 H+ + NADH in the cytosol. 4-amino-2-methyl-5-phosphomethylpyrimidine synthetase, encoded by WP_014947797.1.
- L-Aspartate + H+ => Beta-Alanine + CO2 in the cytosol. Aspartate 1-decarboxylase (EC 4.1.1.15), encoded by panP [WP_014951003_1].
- Beta-Alanine + ATP + (R)-Pantoate => AMP + H+ + (R)-Pantothenate + Diphosphate in the cytosol. Pantothenate synthase (EC 6.3.2.1), encoded by panC [WP_014951002_1].
- ATP + (R)-Pantothenate => D-4'-Phosphopantothenate + ADP + H+ in the cytosol. Pantothenate kinase (EC 2.7.1.33), encoded by VYL93_RS15600 [WP_014950845_1].
- D-4'-Phosphopantothenate + CTP + L-Cysteine => N-((R)-4-Phosphopantothenoyl)-L-cysteine + CMP + H+ + Diphosphate in the cytosol. Phosphopantothenate-cysteine ligase (EC 6.3.2.5), encoded by coaBC [WP_014947751_1].
- N-((R)-4-Phosphopantothenoyl)-L-cysteine + H+ => CO2 + Pantetheine 4'-phosphate in the cytosol. Phosphopantothenoylcysteine decarboxylase (EC 4.1.1.36), encoded by coaBC [WP_014947751_1].
- ATP + H+ + Pantetheine 4'-phosphate => Dephospho-CoA + Diphosphate in the cytosol. Pantetheine-phosphate adenylyltransferase (EC 2.7.7.3), encoded by coaD [WP_014947760_1].
- ATP + Dephospho-CoA => ADP + CoA + H+ in the cytosol. Dephospho-CoA kinase (EC 2.7.1.24), encoded by coaE [WP_014950405_1].
- L-Aspartate + Ubiquinone-8 => H+ + Iminoaspartate + Ubiquinol-8 in the cytosol. L-aspartate oxidase, encoded by nadB [WP_051129059_1].
- Dihydroxyacetone phosphate + Iminoaspartate => 2 H2O + Phosphate + Quinolinate in the cytosol. Quinolinate synthase (EC 2.5.1.72), encoded by nadA [WP_014948872_1].
- 2 H+ + 5-Phospho-alpha-D-ribose 1-diphosphate + Quinolinate => CO2 + Nicotinate D-ribonucleotide + Diphosphate in the cytosol. Nicotinate-nucleotide diphosphorylase (carboxylating) (EC 2.4.2.19), encoded by nadC [WP_014950401_1].
- L-Aspartate + Fumarate => H+ + Iminoaspartate + Succinate in the cytosol. L-aspartate oxidase (EC 1.5.99), encoded by nadB [WP_051129059_1].
- L-Aspartate + O2 => H+ + Hydrogen peroxide + Iminoaspartate in the cytosol. L-aspartate oxidase (EC 1.4.3.16), encoded by nadB [WP_051129059_1].
- L-Cysteine + Dethiobiotin => L-Alanine + Biotin + 2 H+ in the cytosol. Biotin synthase (ala-L producing), encoded by bioB [WP_014948905_1].
- Dethiobiotin + 2 Sulfur <=> Biotin + Hydrogen sulfide in the cytosol. Biotin synthase (EC 2.8.1.6), no gene assigned.
- S-Adenosyl-L-methionine + Dethiobiotin + Sulfur => Biotin + 5'-Deoxyadenosine + H+ + L-Methionine in the cytosol. Biotin synthase (EC 2.8.1.6), encoded by bioB [WP_014948905_1].
- Chorismate => 4-Hydroxybenzoate + Pyruvate in the cytosol. Chorismate pyruvate lyase (EC 4.1.3.40), encoded by VYL93_RS12050 [WP_041693341_1].
- 4-Hydroxybenzoate + All-trans-Octaprenyl diphosphate => 3-Octaprenyl-4-hydroxybenzoate + Diphosphate in the cytosol. Hydroxybenzoate octaprenyltransferase (EC 2.5.1.39), encoded by ubiA [WP_014947771_1].
- 3-Octaprenyl-4-hydroxybenzoate + H+ => 2-Octaprenylphenol + CO2 in the cytosol. Octaprenyl-hydroxybenzoate decarboxylase (EC 4.1.1.98), encoded by ubiD [WP_014950926_1].
- 2-Octaprenylphenol + 0.5 O2 => 2-Octaprenyl-6-hydroxyphenol in the cytosol. 2-Octaprenylphenol hydroxylase, encoded by ubiB [WP_014950939_1].
- GTP + H2O => Cyclic pyranopterin monophosphate + Diphosphate in the cytosol. Cyclic pyranopterin monophosphate synthase (EC 4.1.99.18), encoded by moaA [WP_014948921_1] and moaC [WP_014949774_1].
- Cyclic pyranopterin monophosphate + Cu2+ + 2 MoaD Protein with thiocarboxylate => 5 H+ + 2 MoaD Protein with carboxylate + Molybdopterin in the cytosol. Molybdopterin synthase, encoded by VYL93_RS01460 [WP_014949772_1] and VYL93_RS01455 [WP_014949773_1].
- ATP + H+ + MoaD Protein with carboxylate => MoaD Protein with bound AMP + Diphosphate in the cytosol. Molybdopterin synthase sulfurylase, encoded by VYL93_RS01440 [WP_014949776_1].
- IscS with bound sulfur + MoaD Protein with bound AMP + NADH => AMP + IscS sulfur acceptor protein + MoaD Protein with thiocarboxylate + NAD+ in the cytosol. MoaD sulfuration (nadh, assumed), encoded by VYL93_RS01455 [WP_014949773_1] and VYL93_RS19090 [WP_014950177_1].
- L-Cysteine + IscS sulfur acceptor protein => L-Alanine + IscS with bound sulfur in the cytosol. ISC Cysteine desulfuration, encoded by VYL93_RS19090 [WP_014950177_1].
- ATP + Dehydroglycine + 1-deoxy-D-xylulose 5-phosphate + H+ + IscS with bound sulfur + NADPH => 4-Methyl-5-(2-phosphoethyl)-thiazole + AMP + CO2 + 2 H2O + IscS sulfur acceptor protein + NADP+ + Diphosphate in the cytosol. Thiazole phosphate synthesis, no gene assigned.
- ATP + H+ + Molybdopterin => Adenylated molybdopterin + Diphosphate in the cytosol. Molybdopterin adenylyltransferase (EC 2.7.7.75), encoded by moaB [WP_014949775_1].
- Molybdenum cofactor + Adenylated molybdopterin => AMP + Bis-molybdenum cofactor + Cu2+ in the cytosol. Bis-molybdenum cofactor synthase, encoded by moeA [WP_014949685_1].
- Bis-molybdenum cofactor + GTP + H+ => Bis-molybdopterin mono-guanine dinucleotide + Diphosphate in the cytosol. Bis-molybdopterin guanine dinucleotide synthase (single GDP), encoded by mobA [WP_014949194_1].
- Bis-molybdopterin mono-guanine dinucleotide + GTP + H+ => Bis-molybdopterin guanine dinucleotide + Diphosphate in the cytosol. Bis-molybdopterin guanine dinucleotide synthase, encoded by mobA [WP_014949194_1].
- 2 H+ + Molybdate + Adenylated molybdopterin => AMP + Cu2+ + H2O + Molybdenum cofactor in the cytosol. Molybdenum cofactor synthase, encoded by moeA [WP_014949685_1].
- D-Ribulose 5-phosphate => 3,4-dihydroxy-2-butanone 4-phosphate + Formate + H+ in the cytosol. 3,4-Dihydroxy-2-butanone-4-phosphate synthase (EC 4.1.99.12), encoded by ribA [WP_014947836_1] or ribBA [WP_014950089_1].
- 4-(1-D-Ribitylamino)-5-aminouracil + 3,4-dihydroxy-2-butanone 4-phosphate => 6,7-Dimethyl-8-(1-D-ribityl)lumazine + 2 H2O + Phosphate in the cytosol. Riboflavin synthase (EC 2.5.1.78), encoded by ribH [WP_014950088_1].
- 2 6,7-Dimethyl-8-(1-D-ribityl)lumazine => 4-(1-D-Ribitylamino)-5-aminouracil + Riboflavin in the cytosol. Riboflavin synthase (EC 2.5.1.9), encoded by ribH [WP_014950088_1] or VYL93_RS19580 [WP_014950090_1].
- H+ + NADPH + Riboflavin => NADP+ + Reduced riboflavin in the cytosol. Flavin reductase (EC 1.5.1.41), encoded by fre [WP_014950927_1] or (cysI [WP_014950718_1] and VYL93_RS16245 [WP_014950719_1]).
- H+ + NADH + Riboflavin => NAD+ + Reduced riboflavin in the cytosol. Flavin reductase (NAD) (EC 1.5.1.41), encoded by fre [WP_014950927_1].
- ATP + Riboflavin => ADP + FMN + H+ in the cytosol. Riboflavin kinase (EC 2.7.1.26), encoded by VYL93_RS04160 [WP_014949237_1] or ribF [WP_014950132_1].
- ATP + FMN + H+ => FAD + Diphosphate in the cytosol. FMN adenylyltransferase (EC 2.7.7.2), encoded by ribF [WP_014950132_1].
- FMN + H+ + NADH => Reduced FMN + NAD+ in the cytosol. FMN reductase (EC 1.5.1.42), encoded by VYL93_RS03790 [WP_014949306_1] or fre [WP_014950927_1].
- FMN + H+ + NADPH => Reduced FMN + NADP+ in the cytosol. FMN reductase (EC 1.5.1.39), encoded by fre [WP_014950927_1] or (cysI [WP_014950718_1] and VYL93_RS16245 [WP_014950719_1]).
- ATP + 1-deoxy-D-xylulose => ADP + 1-deoxy-D-xylulose 5-phosphate + H+ in the cytosol. 1-Deoxy-D-xylulose kinase (EC 2.7.1), encoded by xylB [WP_014951355_1].
- 1-deoxy-D-xylulose 5-phosphate + H+ + NADPH => 2-C-methyl-D-erythritol 4-phosphate + NADP+ in the cytosol. 1-deoxy-D-xylulose reductoisomerase (EC 1.1.1.267), encoded by ispC [WP_014948558_1].
- 2-C-methyl-D-erythritol 4-phosphate + CTP + H+ => 4-(cytidine 5'-diphospho)-2-C-methyl-D-erythritol + Diphosphate in the cytosol. 2-C-methyl-D-erythritol 4-phosphate cytidylyltransferase (EC 2.7.7.60), encoded by ispD [WP_014948163_1].
- 4-(cytidine 5'-diphospho)-2-C-methyl-D-erythritol + ATP => 2-phospho-4-(cytidine 5'-diphospho)-2-C-methyl-D-erythritol + ADP + H+ in the cytosol. 4-(cytidine 5'-diphospho)-2-C-methyl-D-erythritol kinase (EC 2.7.1.148), encoded by ispE [WP_014949015_1].
- 2-phospho-4-(cytidine 5'-diphospho)-2-C-methyl-D-erythritol => 2-C-methyl-D-erythritol 2,4-cyclodiphosphate + CMP in the cytosol. 2-C-methyl-D-erythritol 2,4-cyclodiphosphate synthase (EC 4.6.1.12), encoded by ispF [WP_014948162_1].
- 2-C-methyl-D-erythritol 2,4-cyclodiphosphate + NADH => 1-hydroxy-2-methyl-2-(E)-butenyl 4-diphosphate + H2O + NAD+ in the cytosol. 2C-methyl-D-erythritol 2,4 cyclodiphosphate dehydratase, encoded by ispG [WP_014950167_1].
- H+ + 1-hydroxy-2-methyl-2-(E)-butenyl 4-diphosphate + NADH => Dimethylallyl diphosphate + H2O + NAD+ in the cytosol. 1-hydroxy-2-methyl-2-(E)-butenyl 4-diphosphate reductase (dmpp) (EC 1.17.1.2), encoded by rpsA [WP_014949642_1] or WP_014950128.1.
- Dimethylallyl diphosphate + Isopentenyl diphosphate => Geranyl diphosphate + Diphosphate in the cytosol. Dimethylallyltranstransferase (EC 2.5.1.1), encoded by VYL93_RS19615 [WP_014950084_1].
- Geranyl diphosphate + Isopentenyl diphosphate => Farnesyl diphosphate + Diphosphate in the cytosol. Geranyltranstransferase (EC 2.5.1.10), encoded by VYL93_RS19615 [WP_014950084_1].
- Farnesyl diphosphate + 5 Isopentenyl diphosphate => All-trans-Octaprenyl diphosphate + 5 Diphosphate in the cytosol. Octaprenyl pyrophosphate synthase (EC 2.5.1.90), encoded by ispB [WP_014948150_1].
- 1,4-Dihydroxy-2-naphthoate + All-trans-Octaprenyl diphosphate => 2-Demethylmenaquinone 8 + CO2 + H+ + Diphosphate in the cytosol. 1,4-dihydroxy-2-naphthoate octaprenyltransferase, no gene assigned.
- 2-Demethylmenaquinone 8 + S-Adenosyl-L-methionine => S-Adenosyl-L-homocysteine + H+ + Menaquinone 8 in the cytosol. S-adenosylmethione:2-demethylmenaquinone methyltransferase, encoded by rraA [WP_014947855_1] or ubiE [WP_014950941_1].
- L-Aspartate + Menaquinone 8 => H+ + Iminoaspartate + Menaquinol 8 in the cytosol. L-aspartate oxidase, encoded by nadB [WP_051129059_1].
- Farnesyl diphosphate + 8 Isopentenyl diphosphate => 8 Diphosphate + Undecaprenyl diphosphate in the cytosol. Undecaprenyl diphosphate synthase (EC 2.5.1, 2.5.1.31, 2.5.1.), encoded by uppS [WP_014948556_1].
- H+ + 1-hydroxy-2-methyl-2-(E)-butenyl 4-diphosphate + NADH => H2O + Isopentenyl diphosphate + NAD+ in the cytosol. 1-hydroxy-2-methyl-2-(E)-butenyl 4-diphosphate reductase (ipdp) (EC 1.17.1.2), encoded by rpsA [WP_014949642_1] or WP_014950128.1.
- 2-C-methyl-D-erythritol 2,4-cyclodiphosphate + 2 Flavodoxin reduced + H+ => 2 Flavodoxin semi oxidized + 1-hydroxy-2-methyl-2-(E)-butenyl 4-diphosphate + H2O in the cytosol. 2C-methyl-D-erythritol 2,4 cyclodiphosphate dehydratase, encoded by (fldA [WP_014949739_1] and ispG [WP_014950167_1]) or (ispG [WP_014950167_1] and fldB [WP_014950744_1]).
- ATP + L-Cysteine + 1-deoxy-D-xylulose 5-phosphate + L-Tyrosine => 4-Methyl-5-(2-phosphoethyl)-thiazole + L-Alanine + AMP + CO2 + H+ + H2O + Diphosphate + 4-Hydroxy-benzyl alcohol in the cytosol. Thiazole phosphate synthesis, encoded by thiL [WP_014950086_1].
- D-Erythrose 4-phosphate + H2O + NAD+ <=> 4-Phospho-D-erythronate + 2 H+ + NADH in the cytosol. Erythrose 4-phosphate dehydrogenase (EC 1.2.1.72), encoded by epd [WP_014948384_1] or gap [WP_014949847_1].
- 4-Phospho-D-erythronate + NAD+ <=> H+ + NADH + 2-Oxo-3-hydroxy-4-phosphobutanoate in the cytosol. Erythronate 4-phosphate (4per) dehydrogenase (EC 1.1.1.290), encoded by VYL93_RS00580 [WP_014949949_1].
- FAD + H+ + NADH => FADH2 + NAD+ in the cytosol. FAD reductase (EC 1.5.1.45), encoded by fre [WP_014950927_1].
- FAD + H+ + NADPH => FADH2 + NADP+ in the cytosol. FAD reductase (EC 1.5.1.45), encoded by cysI [WP_014950718_1] and VYL93_RS16245 [WP_014950719_1].
- FADH2 + 2 Fe3+ => FAD + 2 Fe2+ + 2 H+ in the cytosol. Fe(III) reduction, encoded by fre [WP_014950927_1].
- ATP + FADH2 + 2 Fe2+ + H2O + SufBCD with bound [2Fe-2S] cluster + 2 SufSE with bound sulfur => ADP + FAD + 7 H+ + Phosphate + SufBCD with two bound [2Fe-2S] clusters + 2 SufSE sulfur acceptor complex in the cytosol. SUF [2Fe-2S] Synthesis II, no gene assigned.
- FADH2 + 2 H+ + SufBCD with two bound [2Fe-2S] clusters => FAD + SufBCD with bound [4Fe-4S] cluster in the cytosol. SUF [4Fe-4S] Reduction, encoded by sufD [WP_014950174_1] and sufC [WP_014950175_1] and sufB [WP_014950176_1].
- 4 H+ + SufBCD with bound [4Fe-4S] cluster => [4Fe-4S] iron-sulfur cluster + SufBCD scaffold complex in the cytosol. SUF [4Fe-4S] Transfer, encoded by VYL93_RS19115 [WP_014950172_1] and sufD [WP_014950174_1] and sufC [WP_014950175_1] and sufB [WP_014950176_1].
- [4Fe-4S] iron-sulfur cluster + 2 S-Adenosyl-L-methionine + H+ + NAD+ + Octanoate (protein bound) => [2Fe-2S] iron-sulfur cluster + 2 5'-Deoxyadenosine + 2 Fe2+ + Lipoate (protein bound) + 2 L-Methionine + NADH in the cytosol. Lipoate synthase, encoded by lipA [WP_014949345_1].
- [2Fe-2S] iron-sulfur cluster + S-Adenosyl-L-methionine + Dethiobiotin => [2Fe-1S] desulfurated iron-sulfur cluster + Biotin + 5'-Deoxyadenosine + H+ + L-Methionine in the cytosol. Biotin synthase, encoded by bioB [WP_014948905_1].
- [2Fe-1S] desulfurated iron-sulfur cluster + ATP + H2O + SufBCD scaffold complex + SufSE with bound sulfur => ADP + 5 H+ + Phosphate + SufBCD with bound [2Fe-2S] cluster + SufSE sulfur acceptor complex in the cytosol. SUF [2Fe-2S] regeneration, encoded by VYL93_RS19125 [WP_014950170_1] and VYL93_RS19110 [WP_014950173_1] and sufD [WP_014950174_1] and sufC [WP_014950175_1] and sufB [WP_014950176_1].
- 4 H+ + SufBCD with bound [2Fe-2S] cluster => [2Fe-2S] iron-sulfur cluster + SufBCD scaffold complex in the cytosol. SUF [2Fe-2S] Transfer, encoded by VYL93_RS19115 [WP_014950172_1] and sufD [WP_014950174_1] and sufC [WP_014950175_1] and sufB [WP_014950176_1].
- L-Cysteine + SufSE sulfur acceptor complex => L-Alanine + SufSE with bound sulfur in the cytosol. SUF Cysteine desulfuration, encoded by VYL93_RS19125 [WP_014950170_1] and VYL93_RS19110 [WP_014950173_1].
- ATP + GDP => AMP + H+ + Guanosine 3',5'-bis(diphosphate) in the cytosol. GDP diphosphokinase (EC 2.7.6.5), encoded by spoT [WP_014947806_1] or relA [WP_014948320_1].
- H2O + Guanosine 3',5'-bis(diphosphate) => GDP + Diphosphate in the cytosol. Guanosine-3',5'-bis(diphosphate) 3'-diphosphatase (EC 3.1.7.2), encoded by spoT [WP_014947806_1].
- Reduced glutathione + H2O => Cys-Gly + L-Glutamate in the periplasm. Glutathione hydralase (periplasmic) (EC 3.4.19, 3.4.19.13), encoded by ggt [WP_014948114_1].
- GTP + H2O => 2-Amino-4-hydroxy-6-(erythro-1,2,3-trihydroxypropyl)dihydropteridine triphosphate + Formate + H+ in the cytosol. GTP cyclohydrolase I (EC 3.5.4.16), encoded by folE [WP_014951061_1] or folE2 [WP_014951166_1].
- 2-Amino-4-hydroxy-6-(erythro-1,2,3-trihydroxypropyl)dihydropteridine triphosphate + H2O => Dihydroneopterin monophosphate + H+ + Diphosphate in the cytosol. Dihydroneopterin triphosphate pyrophosphatase (EC 3.6.1.67), encoded by recQ [WP_014947840_1] or rppH [WP_014948179_1] or nudB [WP_014948861_1] or mutT [WP_014950420_1].
- Dihydroneopterin monophosphate + H2O => Dihydroneopterin + Phosphate in the cytosol. Dihydroneopterin monophosphate dephosphorylase (EC 3.6.1.-), encoded by recQ [WP_014947840_1] or rppH [WP_014948179_1].
- Dihydroneopterin <=> 6-hydroxymethyl dihydropterin + Glycolaldehyde in the cytosol. Dihydroneopterin aldolase reversible (EC 4.1.2.25), encoded by folB [WP_014948271_1].
- 6-hydroxymethyl dihydropterin + ATP => 6-hydroxymethyl-dihydropterin pyrophosphate + AMP + H+ in the cytosol. 6-hydroxymethyl-dihydropterin pyrophosphokinase (EC 2.7.6.3), encoded by folK [WP_014951000_1].
- GTP + 3 H2O => 2,5-Diamino-6-(ribosylamino)-4-(3H)-pyrimidinone 5'-phosphate + Formate + 2 H+ + Diphosphate in the cytosol. GTP cyclohydrolase II (25drapp) (EC 3.5.4.25), encoded by ribA [WP_014947836_1].
- 2,5-Diamino-6-(ribosylamino)-4-(3H)-pyrimidinone 5'-phosphate + H+ + H2O => 5-Amino-6-(5'-phosphoribosylamino)uracil + Ammonium in the cytosol. Diaminohydroxyphosphoribosylaminopryrimidine deaminase (25drapp) (EC 3.5.4.26), encoded by ribD [WP_014950091_1].
- 5-Amino-6-(5'-phosphoribosylamino)uracil + H+ + NADPH => 5-Amino-6-(5'-phosphoribitylamino)uracil + NADP+ in the cytosol. 5-amino-6-(5-phosphoribosylamino)uracil reductase (EC 1.1.1.193), encoded by ribD [WP_014950091_1].
- 5-Amino-6-(5'-phosphoribitylamino)uracil + H2O => 4-(1-D-Ribitylamino)-5-aminouracil + Phosphate in the cytosol. Pyrimidine phosphatase (EC 3.1.3.-), encoded by aceK [WP_014950501_1].
- ATP + GTP => AMP + Guanosine 3'-diphosphate 5'-triphosphate + H+ in the cytosol. GTP diphosphokinase (EC 2.7.6.5), encoded by relA [WP_014948320_1].
- Guanosine 3'-diphosphate 5'-triphosphate + H2O => GTP + Diphosphate in the cytosol. Guanosine 3'-diphosphate 5'-triphosphate 3'-diphosphatase (EC 3.1.7.2), encoded by spoT [WP_014947806_1].
- Guanosine 3'-diphosphate 5'-triphosphate + H2O => H+ + Phosphate + Guanosine 3',5'-bis(diphosphate) in the cytosol. Guanosine-5'-triphosphate,3'-diphosphate diphosphatase (EC 3.6.1.40), encoded by VYL93_RS10245 [WP_014948093_1] or ppx [WP_014948397_1].
- 4-Amino-5-hydroxymethyl-2-methylpyrimidine + ATP => 4-Amino-2-methyl-5-phosphomethylpyrimidine + ADP + H+ in the cytosol. Hydroxymethylpyrimidine kinase (ATP) (EC 2.7.1.49), encoded by cysZ [WP_014949422_1].
- H+ + Octanoyl-ACP (n-C8:0ACP) => Acyl carrier protein + Octanoate (protein bound) in the cytosol. Lipoyl(octanoyl) transferase, encoded by lipB [WP_014949346_1].
- 3-Methyl-2-oxobutanoate + H2O + 5,10-Methylenetetrahydrofolate => 2-Dehydropantoate + 5,6,7,8-Tetrahydrofolate in the cytosol. 3-methyl-2-oxobutanoate hydroxymethyltransferase (EC 2.1.2.11), encoded by panB [WP_014951001_1].
- 2-Dehydropantoate + H+ + NADPH => NADP+ + (R)-Pantoate in the cytosol. 2-dehydropantoate 2-reductase (EC 1.1.1.169), encoded by VYL93_RS06805 [WP_014948749_1] or VYL93_RS06135 [WP_014948875_1] or ilvC [WP_014951396_1].
- H2O + NAD+ => AMP + 2 H+ + NMN in the cytosol. NAD diphosphatase (EC 3.6.1.9), encoded by ligA [WP_014949425_1] or nudC [WP_014951101_1].
- ATP + H+ + NMN => NAD+ + Diphosphate in the cytosol. Nicotinamide-nucleotide adenylyltransferase (EC 2.7.7.18), encoded by WP_014949354.1.
- ATP + NAD+ => ADP + H+ + NADP+ in the cytosol. NAD kinase (EC 2.7.1.23), encoded by nadK [WP_014948959_1].
- ATP + Deamino-NAD+ + Ammonium => AMP + H+ + NAD+ + Diphosphate in the cytosol. NAD synthase (nh3) (EC 6.3.1.5), encoded by nadE [WP_014950116_1].
- H2O + NMN => Phosphate + N Ribosylnicotinamide C11H15N2O5 in the extracellular space. Nmn hydrolysis (EC 3.1.3.5), encoded by cysI [WP_014950718_1].
- H2O + Nicotinamide => Nicotinate + Ammonium in the cytosol. Nicotinamidase (EC 3.5.1.19), encoded by VYL93_RS00465 [WP_014949971_1].
- O-Succinylbenzoyl-CoA => CoA + 1,4-Dihydroxy-2-naphthoate in the cytosol. Naphthoate synthase (EC 4.1.3.36), encoded by VYL93_RS04400 [WP_014949191_1].
- ATP + Thiamin => ADP + H+ + Thiamin monophosphate in the cytosol. Thiamine kinase (EC 2.7.1.89), encoded by VYL93_RS07005 [WP_014948710_1].
- S-Adenosyl-L-methionine + NADPH + L-Tyrosine => P-Cresol + 5'-Deoxyadenosine + Dehydroglycine + H+ + L-Methionine + NADP+ in the cytosol. Tyrosine lyase (EC 4.1.99.19), encoded by VYL93_RS11935 [WP_014947793_1].

Genes: VYL93_RS09395, thrB, thrC, VYL93_RS17235, pabC, WP_014949217.1, VYL93_RS10605, pabB, glyA, ubiE, rraA, WP_014947797.1, ribD, panP, nadB, moeA, mobA, bioB, ispE, VYL93_RS12050, moaA, moaC, hemF, hemW, hemN, ribA, ribBA, folM, folA, folC, folB, folP, VYL93_RS19615, rpsA, WP_014950128.1, recQ, rppH, nudB, mutT, coaE, VYL93_RS06805, VYL93_RS06135, ilvC, ispC, xylB, epd, gap, fre, cysI, VYL93_RS16245, VYL93_RS17525, hemH, ribF, VYL93_RS03790, hemL, spoT, relA, gshA, hemA, gltX, gluQRS, gorA, ggt, gshB, folE, folE2, VYL93_RS10245, ppx, ubiA, cyoE, hemC, cysZ, folK, VYL93_RS19090, lipB, lipA, ispG, fldA, fldB, ispF, ispD, VYL93_RS01455, panB, moaB, VYL93_RS01460, VYL93_RS01440, ligA, nudC, nadK, nadE, WP_014949354.1, VYL93_RS00465, nadC, VYL93_RS04400, ispB, serC, ubiD, ubiB, panC, VYL93_RS04240, pdxH, VYL93_RS14260, pdxA, pdxJ, VYL93_RS00580, aceK, VYL93_RS15600, hemB, coaBC, prmC, VYL93_RS17070, coaD, nadA, VYL93_RS04160, ribH, VYL93_RS19580, VYL93_RS19125, VYL93_RS19110, sufD, sufC, sufB, VYL93_RS19115, fghA, cysG, cobA, thiL, VYL93_RS07005, thiE, VYL93_RS11935, uppS, VYL93_RS11905, VYL93_RS11900, hemE